isoprene biosynthesis II (engineered) in Chordaria linearis
Subsystem of 16bestgem Chordaria linearis, a genome-scale metabolic model of Chordaria linearis. It holds 7 reactions and 31 genes.

1. (R)-Mevalonate:NADP+ oxidoreductase (CoA acylating) (1.1.1.34-RXN)
   2 NADP+ + coenzyme A + (R)-mevalonate ⇌ 2 H+ + 2 NADPH + (S)-3-hydroxy-3-methylglutaryl-CoA  (cytosol)
   Genes: (C_linearis_contig16_3777_1) or (C_linearis_contig21_5337_1) or (C_linearis_contig69_14237_1) or (C_linearis_contig21_5337_1 and C_linearis_contig21_5336_1) or (C_linearis_contig16_3779_1) or (C_linearis_contig16_3777_1 and C_linearis_contig21_5337_1 and C_linearis_contig21_5336_1)

2. (S)-3-Hydroxy-3-methylglutaryl-CoA acetoacetyl-CoA-lyase (HYDROXYMETHYLGLUTARYL-COA-SYNTHASE-RXN)
   acetoacetyl-CoA + H2O + acetyl-CoA ⇌ H+ + coenzyme A + (S)-3-hydroxy-3-methylglutaryl-CoA  (cytosol)
   Genes: (C_linearis_contig2_4990_1) or (C_linearis_contig38_9537_1) or (C_linearis_contig28_7133_1) or (C_linearis_contig51_11982_1 and C_linearis_contig51_11987_1 and C_linearis_contig51_11984_1 and C_linearis_contig51_11986_1 and C_linearis_contig51_11980_1 and C_linearis_contig51_11981_1 and C_linearis_contig51_11983_1 and C_linearis_contig51_11985_1) or (C_linearis_contig38_9537_1 and C_linearis_contig2_4990_1) or (C_linearis_contig28_7133_1 and C_linearis_contig28_7132_1) or (C_linearis_contig28_7132_1)

3. Acetyl-CoA:acetyl-CoA C-acetyltransferase (ACETYL-COA-ACETYLTRANSFER-RXN)
   2 acetyl-CoA ⇌ acetoacetyl-CoA + coenzyme A  (cytosol)
   Genes: (C_linearis_contig2_4725_1) or (C_linearis_contig11_1278_1) or (C_linearis_contig66_13894_1) or (C_linearis_contig10_625_1) or (C_linearis_contig4_9946_1) or (C_linearis_contig77_15282_1)

4. ATP:(R)-mevalonate 5-phosphotransferase (MEVALONATE-KINASE-RXN)
   (R)-mevalonate + ATP ⇌ H+ + (R)-5-phosphomevalonate + ADP  (cytosol)
   Genes: C_linearis_contig4_9865_1

5. ATP:(R)-5-phosphomevalonate phosphotransferase (PHOSPHOMEVALONATE-KINASE-RXN)
   (R)-5-phosphomevalonate + ATP ⇌ (R)-mevalonate diphosphate + ADP  (cytosol)
   Genes: C_linearis_contig107_1019_1

6. ATP:(R)-5-diphosphomevalonate carboxy-lyase (dehydrating) (DIPHOSPHOMEVALONTE-DECARBOXYLASE-RXN)
   (R)-mevalonate diphosphate + ATP → 3-methylbut-3-en-1-yl diphosphate + CO2 + ADP + phosphate  (cytosol)
   Genes: (C_linearis_contig22_5615_1) or (C_linearis_contig24_6155_1) or (C_linearis_contig24_6156_1) or (C_linearis_contig24_6156_1 and C_linearis_contig24_6155_1)

7. Isopentenyl-diphosphate delta3-delta2-isomerase (IPPISOM-RXN)
   3-methylbut-3-en-1-yl diphosphate ⇌ prenyl diphosphate  (cytosol)
   Genes: (C_linearis_contig62_13479_1) or (C_linearis_contig17_4038_1) or (C_linearis_contig4_9819_1)

Genes: C_linearis_contig16_3777_1, C_linearis_contig21_5337_1, C_linearis_contig69_14237_1, C_linearis_contig21_5336_1, C_linearis_contig16_3779_1, C_linearis_contig2_4725_1, C_linearis_contig11_1278_1, C_linearis_contig66_13894_1, C_linearis_contig10_625_1, C_linearis_contig4_9946_1, C_linearis_contig77_15282_1, C_linearis_contig22_5615_1, C_linearis_contig24_6155_1, C_linearis_contig24_6156_1, C_linearis_contig2_4990_1, C_linearis_contig38_9537_1, C_linearis_contig28_7133_1, C_linearis_contig51_11982_1, C_linearis_contig51_11987_1, C_linearis_contig51_11984_1, C_linearis_contig51_11986_1, C_linearis_contig51_11980_1, C_linearis_contig51_11981_1, C_linearis_contig51_11983_1, C_linearis_contig51_11985_1, C_linearis_contig28_7132_1, C_linearis_contig62_13479_1, C_linearis_contig17_4038_1, C_linearis_contig4_9819_1, C_linearis_contig4_9865_1, C_linearis_contig107_1019_1